Transport, Inner Membrane in Johnevansia muelleri (SeqCode)
Subsystem of KBase model GCF_000953435.1, a genome-scale metabolic model of Johnevansia muelleri (SeqCode). It holds 5 reactions and 1 gene.
The model file names no subsystems; reactions are grouped by the subsystem or pathway that their identifiers have in BiGG, VMH, KEGG or MetaCyc, so a group may be only a fragment of its pathway.

reaction | equation | compartment | EC | gene rule | PMID
L-arabinose transport via proton symport | H+ [extracellular space] + L-Arabinose [extracellular space] <-> H+ [cytosol] + L-Arabinose [cytosol] | several | - | CEM_RS00295 | -
D-xylose transport in via proton symport | H+ [extracellular space] + Xylose [extracellular space] <-> H+ [cytosol] + Xylose [cytosol] | several | - | CEM_RS00295 | -
D-galactose transport in via proton symport | H+ [extracellular space] + Galactose [extracellular space] <-> H+ [cytosol] + Galactose [cytosol] | several | - | CEM_RS00295 | -
D-glucose transport via PEP:Pyr PTS | D-Glucose [extracellular space] + Phosphoenolpyruvate [cytosol] -> Pyruvate [cytosol] + D-glucose-6-phosphate [cytosol] | several | - | - | -
manganese transport in via proton symport | Mn2+ [extracellular space] + H+ [extracellular space] -> Mn2+ [cytosol] + H+ [cytosol] | several | 2.A.55.-.- | - | -